UMP biosynthesis via de novo pathway in Streptomyces mobaraensis

Class: Pyrimidine metabolism. Proteins placed by automatic annotation (unreviewed entries).

Sub-pathway: (S)-dihydroorotate from bicarbonate
Step 1 of 3: carbamoyl-phosphate synthase (glutamine-hydrolyzing) (EC 6.3.5.5); glutaminase (EC 3.5.1.2). Genes: carA (FRZ00_28835, A0A5N5W0P5)
  hydrogencarbonate + L-glutamine + 2 ATP + H2O = carbamoyl phosphate + L-glutamate + 2 ADP + phosphate + 2 H(+) [RHEA:18633]
  L-glutamine + H2O = L-glutamate + NH4(+) [RHEA:15889]
Step 1 of 3: carbamoyl-phosphate synthase (glutamine-hydrolyzing) (EC 6.3.5.5); carbamoyl-phosphate synthase (ammonia) (EC 6.3.4.16). Genes: carB (FRZ00_28830, A0A5N5W0A5)
  hydrogencarbonate + L-glutamine + 2 ATP + H2O = carbamoyl phosphate + L-glutamate + 2 ADP + phosphate + 2 H(+) [RHEA:18633]
  hydrogencarbonate + NH4(+) + 2 ATP = carbamoyl phosphate + 2 ADP + phosphate + 2 H(+) [RHEA:18029]
Step 2 of 3: aspartate carbamoyltransferase (EC 2.1.3.2). Genes: pyrB (FRZ00_28850, A0A5N5W0B2)
  carbamoyl phosphate + L-aspartate = N-carbamoyl-L-aspartate + phosphate + H(+) [RHEA:20013]
Step 3 of 3: dihydroorotase (EC 3.5.2.3). Genes: pyrC (FRZ00_28845, A0A5N5W0I1)
  (S)-dihydroorotate + H2O = N-carbamoyl-L-aspartate + H(+) [RHEA:24296]

Sub-pathway: orotate from (S)-dihydroorotate (quinone route)
Step 1 of 1: dihydroorotate dehydrogenase (quinone) (EC 1.3.5.2). Genes: pyrD (FRZ00_28825, A0A5N5W076)
  (S)-dihydroorotate + a quinone = orotate + a quinol [RHEA:30187]

Sub-pathway: UMP from orotate
Step 1 of 2: orotate phosphoribosyltransferase (EC 2.4.2.10). Genes: pyrE (FRZ00_08260, A0A5N5WAM0)
  orotidine 5'-phosphate + diphosphate = orotate + 5-phospho-alpha-D-ribose 1-diphosphate [RHEA:10380]
Step 2 of 2: orotidine-5'-phosphate decarboxylase (EC 4.1.1.23). Genes: pyrF (FRZ00_28820, A0A5N5W0C4)
  orotidine 5'-phosphate + H(+) = UMP + CO2 [RHEA:11596]
